Lysine degradation - Pseudopelagicola sp. nBUS_20
KEGG pathway psnu00310
Organism: Pseudopelagicola sp. nBUS_20
Derived from the reference map by orthology, which does not show that the pathway is active here.
Only part of this genome's gene assignments is listed here.
Class: Metabolism > Amino acid metabolism

[Reactions]
- Enzyme N6-(dihydrolipoyl)lysine => Enzyme N6-(lipoyl)lysine. Enzyme N6-(dihydrolipoyl)lysine + NAD+ <=> Enzyme N6-(lipoyl)lysine + NADH + H+ (R07618, EC 1.8.1.4). Catalysed by dihydrolipoyl dehydrogenase: lpdA (ACMAZE_07890).
